Riboflavin metabolism - Leishmania sp. Namibia
KEGG pathway lein00740
Organism: Leishmania sp. Namibia (Eukaryotes > Protists > Euglenozoa > Kinetoplasts)
Projected from a reference pathway through KEGG orthologs, so not all of it need apply to this organism.
Class: Metabolism > Metabolism of cofactors and vitamins

Reactions
- Riboflavin => FMN. ATP + Riboflavin <=> ADP + FMN (R00549, EC 2.7.1.26). Catalysed by riboflavin kinase: JIQ42_01096 (94184844).
- FMN => FAD. ATP + FMN <=> Diphosphate + FAD (R00161, EC 2.7.7.2). Catalysed by FAD synthetase: JIQ42_02979 (94186668).
